MapMan bin: Cell cycle organisation > cytokinesis > endoplasmic reticulum (ER) reorganisation
Species: Arabidopsis thaliana
Database: MapMan bin assignment (PLAZA 5.0)
Identifier: 13.4.5
Parent bin: Cell cycle organisation > cytokinesis
Child terms with annotated genes: Cell cycle organisation > cytokinesis > endoplasmic reticulum (ER) reorganisation > ER-associated protein (Reticulon) (15); Cell cycle organisation > cytokinesis > endoplasmic reticulum (ER) reorganisation > ER tubulae formation factor (RHD3/RL) (3); Cell cycle organisation > cytokinesis > endoplasmic reticulum (ER) reorganisation > regulatory E3 ubiquitin protein ligase (LUNAPARK) (2); Cell cycle organisation > cytokinesis > endoplasmic reticulum (ER) reorganisation > ER body formation factor (NAIP) (3)

Cell cycle organisation > cytokinesis > endoplasmic reticulum (ER) reorganisation > ER-associated protein (Reticulon) (15):
AT3G10915, AT3G19460, RTNLB13, AT4G01230, AT1G68230, AT3G18260, AT3G54120, BTI1, BTI3, AT2G46170, RTNLB3, AT2G15280, BTI2, AT3G10260, AT3G61560

Cell cycle organisation > cytokinesis > endoplasmic reticulum (ER) reorganisation > ER tubulae formation factor (RHD3/RL) (3):
AT1G72960, RHD3, RL2

Cell cycle organisation > cytokinesis > endoplasmic reticulum (ER) reorganisation > regulatory E3 ubiquitin protein ligase (LUNAPARK) (2):
- AT2G24330 (integral membrane metal-binding family protein (DUF2296))
- AT4G31080 (integral membrane metal-binding family protein (DUF2296))

Cell cycle organisation > cytokinesis > endoplasmic reticulum (ER) reorganisation > ER body formation factor (NAIP) (3):
AT1G16520, AT1G56080, AT4G15545
